A KEGG organism pathway
Organism: Starkeya sp. ORNL1 (Prokaryotes > Bacteria > Alphaproteobacteria > Starkeya)
Derived from the reference map by orthology, which does not show that the pathway is active here.

[Reaction sequence 1]
(1) D-Fructose 6-phosphate => D-Glucosamine 6-phosphate. L-Glutamine + D-Fructose 6-phosphate <=> L-Glutamate + D-Glucosamine 6-phosphate (R00768, EC 2.6.1.16). Catalysed by glutamine---fructose-6-phosphate transaminase (isomerizing): glmS (G3545_03595).
(2) D-Glucosamine 6-phosphate <=> alpha-D-Glucosamine 1-phosphate. alpha-D-Glucosamine 1-phosphate <=> D-Glucosamine 6-phosphate (R02060, EC 5.4.2.10). Catalysed by phosphoglucosamine mutase: G3545_24425.
(3) alpha-D-Glucosamine 1-phosphate => N-Acetyl-alpha-D-glucosamine 1-phosphate. Acetyl-CoA + alpha-D-Glucosamine 1-phosphate <=> CoA + N-Acetyl-alpha-D-glucosamine 1-phosphate (R05332, EC 2.3.1.157). Catalysed by bifunctional UDP-N-acetylglucosamine pyrophosphorylase / glucosamine-1-phosphate N-acetyltransferase: glmU (G3545_03600).
(4) N-Acetyl-alpha-D-glucosamine 1-phosphate => UDP-N-acetyl-alpha-D-glucosamine. UTP + N-Acetyl-alpha-D-glucosamine 1-phosphate <=> Diphosphate + UDP-N-acetyl-alpha-D-glucosamine (R00416, EC 2.7.7.23). Catalysed by bifunctional UDP-N-acetylglucosamine pyrophosphorylase / glucosamine-1-phosphate N-acetyltransferase: glmU.
(5) UDP-N-acetyl-alpha-D-glucosamine => UDP-N-acetyl-3-(1-carboxyvinyl)-D-glucosamine. Phosphoenolpyruvate + UDP-N-acetyl-alpha-D-glucosamine <=> UDP-N-acetyl-3-(1-carboxyvinyl)-D-glucosamine + Orthophosphate (R00660, EC 2.5.1.7). Catalysed by UDP-N-acetylglucosamine 1-carboxyvinyltransferase: murA (G3545_14295).
(6) UDP-N-acetyl-3-(1-carboxyvinyl)-D-glucosamine => UDP-N-acetylmuramate. UDP-N-acetylmuramate + NAD+ <=> UDP-N-acetyl-3-(1-carboxyvinyl)-D-glucosamine + NADH + H+ (R03191, EC 1.3.1.98). Catalysed by UDP-N-acetylmuramate dehydrogenase: murB (G3545_23910). Alternatively: UDP-N-acetylmuramate + NADP+ <=> UDP-N-acetyl-3-(1-carboxyvinyl)-D-glucosamine + NADPH + H+ (R03192, EC 1.3.1.98). Catalysed by UDP-N-acetylmuramate dehydrogenase: murB.

[Reaction sequence 2]
(1) alpha-D-Glucose => alpha-D-Glucose 6-phosphate. ATP + alpha-D-Glucose <=> ADP + alpha-D-Glucose 6-phosphate (R01786, EC 2.7.1.2). Catalysed by glucokinase: G3545_25130. Alternatively: Polyphosphate + alpha-D-Glucose <=> Polyphosphate + alpha-D-Glucose 6-phosphate (R02189, EC 2.7.1.63). Catalysed by polyphosphate glucokinase: G3545_25895.
(2) alpha-D-Glucose 6-phosphate <=> D-Glucose 1-phosphate. D-Glucose 1-phosphate <=> alpha-D-Glucose 6-phosphate (R00959, EC 5.4.2.2). Catalysed by phosphoglucomutase: G3545_00665; phosphomannomutase / phosphoglucomutase: G3545_03815.
(3) D-Glucose 1-phosphate <=> UDP-glucose. UTP + D-Glucose 1-phosphate <=> Diphosphate + UDP-glucose (R00289, EC 2.7.7.9). Catalysed by UTP--glucose-1-phosphate uridylyltransferase: galU (G3545_25640).

[Reaction sequence 3]
(1) D-Fructose 6-phosphate <=> D-Mannose 6-phosphate. D-Mannose 6-phosphate <=> D-Fructose 6-phosphate (R00772, EC 5.3.1.8). Catalysed by mannose-1-phosphate guanylyltransferase / mannose-6-phosphate isomerase: G3545_04075.
(2) D-Mannose 6-phosphate <=> D-Mannose 1-phosphate (R01818, EC 5.4.2.8). Catalysed by phosphomannomutase / phosphoglucomutase: G3545_03815.
(3) D-Mannose 1-phosphate <=> GDP-mannose. GTP + D-Mannose 1-phosphate <=> Diphosphate + GDP-mannose (R00885, EC 2.7.7.13). Catalysed by mannose-1-phosphate guanylyltransferase / mannose-6-phosphate isomerase: G3545_04075.

[Reaction sequence 4]
(1) UDP-glucose => UDP-glucuronate. UDP-glucose + H2O + 2 NAD+ <=> UDP-glucuronate + 2 NADH + 2 H+ (R00286, EC 1.1.1.22). Catalysed by UDPglucose 6-dehydrogenase: G3545_04080.
(2) UDP-glucuronate <=> UDP-D-galacturonate (R01385, EC 5.1.3.6). Catalysed by UDP-glucuronate 4-epimerase: G3545_02480, G3545_10865.

[Reaction sequence 5 (genes listed for only part of it)]
(1) 1,6-Anhydro-N-acetyl-beta-muramate => N-Acetylmuramic acid 6-phosphate. ATP + 1,6-Anhydro-N-acetyl-beta-muramate + H2O <=> ADP + N-Acetylmuramic acid 6-phosphate (R12755, EC 2.7.1.170). Catalysed by anhydro-N-acetylmuramic acid kinase: G3545_05675.
(2) N-Acetylmuramic acid 6-phosphate => N-Acetylmuramate. Reaction R11785. No gene is listed for this step.
(3) N-Acetylmuramate => N-Acetylmuramic acid alpha-1-phosphate. N-Acetylmuramate + ATP <=> N-Acetylmuramic acid alpha-1-phosphate + ADP (R11024, EC 2.7.1.221). Catalysed by N-acetylmuramate 1-kinase: tsaE (G3545_17070).
(4) N-Acetylmuramic acid alpha-1-phosphate => UDP-N-acetylmuramate. N-Acetylmuramic acid alpha-1-phosphate + UTP <=> UDP-N-acetylmuramate + Diphosphate (R11025, EC 2.7.7.99). Catalysed by N-acetyl-alpha-D-muramate 1-phosphate uridylyltransferase: G3545_17065.

[Further reactions]
- UDP-glucose <=> UDP-alpha-D-galactose (R00291, EC 5.1.3.2). Catalysed by UDP-glucose 4-epimerase: galE (G3545_25645), G3545_00905.
- N-Acetyl-D-glucosamine => N-Acetyl-alpha-D-glucosamine 1-phosphate. N-Acetyl-D-glucosamine + ATP <=> N-Acetyl-alpha-D-glucosamine 1-phosphate + ADP (R08968, EC 2.7.1.162, 2.7.1.-). Catalysed by N-acetylmuramate 1-kinase: tsaE.
- Chitobiose => N-Acetyl-D-glucosamine. Chitobiose + H2O <=> 2 N-Acetyl-D-glucosamine (R00022, EC 3.2.1.52). Catalysed by beta-N-acetylhexosaminidase: nagZ (G3545_02040).
- alpha-D-Glucose 6-phosphate <=> beta-D-Fructose 6-phosphate (R02740, EC 5.3.1.9). Catalysed by glucose-6-phosphate isomerase: pgi (G3545_00660).
- alpha-D-Glucose 6-phosphate <=> D-Fructose 6-phosphate (R13199, EC 5.3.1.9). Catalysed by glucose-6-phosphate isomerase: pgi.
- D-Glucose 1-phosphate <=> ADP-glucose. ATP + D-Glucose 1-phosphate <=> Diphosphate + ADP-glucose (R00948, EC 2.7.7.27). Catalysed by glucose-1-phosphate adenylyltransferase: glgC (G3545_27545).
- D-Glucose 1-phosphate <=> CDP-glucose. CTP + D-Glucose 1-phosphate <=> Diphosphate + CDP-glucose (R00956, EC 2.7.7.33). Catalysed by glucose-1-phosphate cytidylyltransferase: rfbF (G3545_15055).
- D-Mannose => D-Mannose 6-phosphate. Protein N(pi)-phospho-L-histidine + D-Mannose <=> Protein histidine + D-Mannose 6-phosphate (R02630, EC 2.7.1.191). Catalysed by mannose PTS system EIIA component: G3545_15180.
- D-Fructose => D-Fructose 6-phosphate. ATP + D-Fructose <=> ADP + D-Fructose 6-phosphate (R00760, EC 2.7.1.4). Catalysed by fructokinase: G3545_22240.

[Other genes on the map]
- G3545_20960: nucleotide sugar dehydrogenase [K13015; EC 1.1.1.136]

Name of this pathway: Amino sugar and nucleotide sugar metabolism - Starkeya sp. ORNL1
KEGG pathway star00520
Class: Metabolism > Glycan biosynthesis and metabolism

[Modules complete in this genome]
- UDP-Glc biosynthesis, Glc => UDP-Glc (M00549)
- UDP-GlcNAc biosynthesis, prokaryotes, Fru-6P => UDP-GlcNAc (M00909)
- UDP-MurNAc biosynthesis, Fru-6P => UDP-MurNAc (M00995)
- UDP-GlcA/GalA biosynthesis, UDP-Glc => UDP-GlcA => UDP-GalA (M00999)
- GDP-Man biosynthesis, Fru-6P => GDP-Man (M01000)
